Organism: Rattus norvegicus (translated from human by orthology)

Regulation collected from pathway and interaction resources:
- Ripk3 acts on [this gene product] [PhosphoPoint, SPIKE; PMID 14743216, 17145710]
- A0A0G2JSI8 regulates transcription of [this gene product] [HTRIdb; PMID 20610535]
- Foxp3 regulates transcription of [this gene product] [HTRIdb; PMID 20554955]
- Binding partners, no direction known: A6HZV1 [HINT, HPRD, Lit-BM-17; PMID 12782285, 33961781, 8636150]; Gnai1 [HINT, Lit-BM-17; PMID 16371464, 33961781, 26186194]; Gnai2 [HINT, Lit-BM-17; PMID 16371464, 33961781, 26186194]; Gnai3 [HINT, Lit-BM-17; PMID 16371464, 33961781, 26186194]; Gng5 [HINT, HPRD, Lit-BM-17; PMID 12782285, 33961781, 8636150]; Gng5 [HINT, HPRD, Lit-BM-17; PMID 12782285, 33961781, 8636150]; Mtnr1a [HINT, HPRD, SPIKE; PMID 17215244, 26514267, 17145710]; Mtnr1b [HINT, HPRD, SPIKE; PMID 17215244, 26514267, 17145710]

Target: Gnb4
Identifier: O35353
Protein name: Guanine nucleotide-binding protein subunit beta-4